GMP biosynthesis via salvage pathway in Bradyrhizobium macuxiense

Class: Purine metabolism. Proteins placed by automatic annotation (unreviewed entries).

Sub-pathway: GMP from guanine
Step 1 of 1: hypoxanthine phosphoribosyltransferase (EC 2.4.2.8); xanthine phosphoribosyltransferase (EC 2.4.2.22). Genes: gpt (AS156_13090, A0A125Q7L8), gpt (FBZ93_113143, A0A560L7G8)
  GMP + diphosphate = guanine + 5-phospho-alpha-D-ribose 1-diphosphate [RHEA:25424]
  IMP + diphosphate = hypoxanthine + 5-phospho-alpha-D-ribose 1-diphosphate [RHEA:17973]
  XMP + diphosphate = xanthine + 5-phospho-alpha-D-ribose 1-diphosphate [RHEA:10800]
